# Vesicle trafficking > SNARE target membrane recognition and fusion complexes > Qa-type SNARE components > SYP1-group protein

Organism: Cyanidioschyzon merolae
Source: MapMan bin assignment (Mercator4 X4, Ensembl Plants 39)

Genes assigned to this bin (1):
- CYME_CMK304C (similar to syntaxin)

Identifier: 22.8.1.1
Parent bin: Vesicle trafficking > SNARE target membrane recognition and fusion complexes > Qa-type SNARE components
